EMBL GEMs Aliiroseovarius sediminilitoris DSM 29439: Transport
Organism: Aliiroseovarius sediminilitoris DSM 29439
58 reactions and 61 genes.
The model file names no subsystems; reactions are grouped by the subsystem or pathway that their identifiers have in BiGG, VMH, KEGG or MetaCyc, so a group may be only a fragment of its pathway.

1. 2 Phosphoglycolate transport inout via proton symport
   H+ [extracellular space] + 2-Phosphoglycolate [extracellular space] <-> 2-Phosphoglycolate [cytosol] + H+ [cytosol]

2. 3  AMP transport inout via proton symport
   3'-AMP [extracellular space] + H+ [extracellular space] <-> H+ [cytosol] + 3'-AMP [cytosol]

3. 3  CMP transport in via proton symport
   3'-cmp [extracellular space] + H+ [extracellular space] <-> H+ [cytosol] + 3'-cmp [cytosol]

4. Guanosine 3  phsophate transport inout via proton symport
   3'-GMP [extracellular space] + H+ [extracellular space] <-> H+ [cytosol] + 3'-GMP [cytosol]

5. 3  UMP transport in via proton symport
   3'-UMP [extracellular space] + H+ [extracellular space] <-> H+ [cytosol] + 3'-UMP [cytosol]

6. 4-hydroxy-L-threonine transport
   4-Hydroxy-L-threonine [extracellular space] <-> 4-Hydroxy-L-threonine [periplasm]
   Genes: WP_091429679.1

7. L asparagine reversible transport via proton symport
   L-Asparagine [extracellular space] + H+ [extracellular space] <-> L-Asparagine [cytosol] + H+ [cytosol]

8. Cadminum transport out via antiport
   Cadmium [cytosol] + H+ [extracellular space] + Potassium [extracellular space] -> H+ [cytosol] + Potassium [cytosol] + Cadmium [extracellular space]
   Genes: WP_091432748.1

9. Choline sulfate transport in via ABC system
   ATP [cytosol] + H2O [cytosol] + Choline sulfate [extracellular space] -> ADP [cytosol] + H+ [cytosol] + Phosphate [cytosol] + Choline sulfate [cytosol]

10. Citrate transport in via Ni complex
   Citrate [extracellular space] + H+ [extracellular space] + Nickel [extracellular space] -> Citrate [cytosol] + H+ [cytosol] + Nickel [cytosol]

11. Cobalt (Co+2) transport via diffusion (extracellular to cytoplasm)
   Co2+ [cytosol] <-> Co2+ [extracellular space]
   Genes: WP_091431010.1

12. Copper export via ATPase, EC 3.6.3.4
   ATP [cytosol] + Cu2+ [cytosol] + H2O [cytosol] -> ADP [cytosol] + H+ [cytosol] + Phosphate [cytosol] + Cu2+ [extracellular space]
   Genes: WP_091432802.1

13. Diacetyl transport out via proton antiport
   H+ [extracellular space] + Diacetyl [cytosol] -> H+ [cytosol] + Diacetyl [extracellular space]

14. D-alanine transport via proton symport
   D-Alanine [extracellular space] + H+ [extracellular space] <-> D-Alanine [cytosol] + H+ [cytosol]
   Genes: WP_091428689.1

15. Dodecanoate transport via proton symport
   Dodecanoate (n-C12:0) [periplasm] + H+ [periplasm] -> Dodecanoate (n-C12:0) [cytosol] + H+ [cytosol]
   Genes: WP_091430792.1

16. Dextrin transport in via proton symport
   H+ [extracellular space] + Dextrin [extracellular space] -> H+ [cytosol] + Dextrin [cytosol]

17. D-serine transport via proton symport
   H+ [extracellular space] + D-Serine [extracellular space] <-> H+ [cytosol] + D-Serine [cytosol]
   Genes: WP_091428689.1

18. 1-deoxy-d-xyluose transport
   1-deoxy-D-xylulose [extracellular space] <-> 1-deoxy-D-xylulose [periplasm]
   Genes: WP_091429679.1

19. Iron (II) transport via ABC system
   ATP [cytosol] + H2O [cytosol] + Fe2+ [extracellular space] -> ADP [cytosol] + Fe2+ [cytosol] + H+ [cytosol] + Phosphate [cytosol]
   Genes: WP_091428410.1 and WP_091432698.1

20. Iron (III) transport via ABC system, EC 3.6.3.30
   ATP [cytosol] + H2O [cytosol] + Fe3+ [extracellular space] -> ADP [cytosol] + Fe3+ [cytosol] + H+ [cytosol] + Phosphate [cytosol]
   Genes: WP_091428410.1 and WP_091432698.1

21. D-fructose transport via PEP:Pyr PTS
   Phosphoenolpyruvate [cytosol] + D-Fructose [extracellular space] -> D-Fructose 1-phosphate [cytosol] + Pyruvate [cytosol]
   Genes: WP_091427551.1 or (WP_091427551.1 and WP_091428078.1 and WP_091430881.1)

22. D-galactonate transport via proton symport, reversible
   D-Galactonate [extracellular space] + H+ [extracellular space] <-> D-Galactonate [cytosol] + H+ [cytosol]

23. D-glucose transport via ABC system, EC 3.6.3.17
   ATP [cytosol] + H2O [cytosol] + D-Glucose [extracellular space] -> ADP [cytosol] + D-Glucose [cytosol] + H+ [cytosol] + Phosphate [cytosol]
   Genes: WP_091429653.1 and WP_091430825.1 and WP_091432816.1

24. L-glutamate transport via ABC system, EC 3.6.3.21
   ATP [cytosol] + H2O [cytosol] + L-Glutamate [extracellular space] -> ADP [cytosol] + L-Glutamate [cytosol] + H+ [cytosol] + Phosphate [cytosol]
   Genes: WP_091431092.1 and WP_091431094.1

25. Glycine transport via ABC system
   ATP [cytosol] + H2O [cytosol] + Glycine [periplasm] -> ADP [cytosol] + Glycine [cytosol] + H+ [cytosol] + Phosphate [cytosol]
   Genes: WP_091428196.1 and WP_091428198.1 and WP_091428200.1 and WP_091428201.1

26. Glycine betaine transport via proton symport, reversible
   Glycine betaine [extracellular space] + H+ [extracellular space] <-> Glycine betaine [cytosol] + H+ [cytosol]
   Genes: WP_091429620.1

27. Sn-Glycerol 3-phosphate transport via ABC system, EC 3.6.3.20
   ATP [cytosol] + H2O [cytosol] + Glycerol 3-phosphate [extracellular space] -> ADP [cytosol] + Glycerol 3-phosphate [cytosol] + H+ [cytosol] + Phosphate [cytosol]
   Genes: WP_091429644.1 and WP_091429646.1 and WP_091432181.1 and WP_091432182.1

28. Hexadecanoate transport via proton symport
   H+ [periplasm] + Hexadecanoate (n-C16:0) [periplasm] -> H+ [cytosol] + Hexadecanoate (n-C16:0) [cytosol]
   Genes: WP_091428423.1

29. L-histidine transport via ABC system, EC 3.6.3.21
   ATP [cytosol] + H2O [cytosol] + L-Histidine [extracellular space] -> ADP [cytosol] + H+ [cytosol] + L-Histidine [cytosol] + Phosphate [cytosol]
   Genes: WP_091429043.1 and WP_091429048.1 and WP_091429264.1 and WP_091429266.1

30. Potassium transport via uniport (facilitated diffusion)
   Potassium [extracellular space] -> Potassium [cytosol]
   Genes: WP_091428365.1

31. Lactose transport via PEP:Pyr PTS
   Phosphoenolpyruvate [cytosol] + Lactose [extracellular space] -> Pyruvate [cytosol] + Lactose-6-phosphate [cytosol]

32. Maltose transport via ABC system, EC 3.6.3.19
   ATP [cytosol] + H2O [cytosol] + Maltose [extracellular space] -> ADP [cytosol] + H+ [cytosol] + Maltose [cytosol] + Phosphate [cytosol]
   Genes: WP_091429653.1 and WP_091430825.1 and WP_091432816.1

33. MALTHPabc
   ATP [cytosol] + H2O [cytosol] + Maltoheptaose [extracellular space] -> ADP [cytosol] + H+ [cytosol] + Maltoheptaose [cytosol] + Phosphate [cytosol]
   Genes: WP_091429653.1 and WP_091430825.1 and WP_091432816.1

34. MAN6P transport inout via proton symport
   H+ [extracellular space] + D-Mannose 6-phosphate [extracellular space] <-> H+ [cytosol] + D-Mannose 6-phosphate [cytosol]

35. Magnesium transport in/out via permease (no H+)
   Magnesium [extracellular space] -> Magnesium [cytosol]
   Genes: WP_091430264.1 or WP_091431010.1 or WP_091431988.1

36. Sodium proton antiporter (H:NA is 2)
   Sodium [cytosol] + 2 H+ [extracellular space] -> 2 H+ [cytosol] + Sodium [extracellular space]
   Genes: WP_091431246.1

37. Ammonia ireversible transport (periplasm)
   H+ [periplasm] + Ammonium [periplasm] -> H+ [cytosol] + Ammonium [cytosol]
   Genes: WP_091431722.1

38. Nitrate transport in via nitrite antiport
   Nitrite [cytosol] + Nitrate [extracellular space] -> Nitrate [cytosol] + Nitrite [extracellular space]
   Genes: WP_091432468.1

39. O-antigen unit (O5) translocase
   H+ [periplasm] + Undecaprenyl diphosphate galactose-rhamnose-mannose-abequose-acetyl [cytosol] -> H+ [cytosol] + Undecaprenyl diphosphate galactose-rhamnose-mannose-abequose-acetyl [periplasm]

40. O-antigen unit (O5) translocase
   Undecaprenyl diphosphate galactose-rhamnose-mannose-abequose-acetyl [periplasm] -> Undecaprenyl diphosphate galactose-rhamnose-mannose-abequose-acetyl [extracellular space]

41. Phosphate transport via ABC system, EC 3.6.3.27
   ATP [cytosol] + H2O [cytosol] + Phosphate [extracellular space] -> ADP [cytosol] + H+ [cytosol] + 2 Phosphate [cytosol]
   Genes: WP_091432248.1 or (WP_091430065.1 and WP_091430067.1 and WP_091430068.1 and WP_091432248.1)

42. Phosphate transport in/out via three Na+ symporter
   3 Sodium [extracellular space] + Phosphate [extracellular space] -> 3 Sodium [cytosol] + Phosphate [cytosol]
   Genes: WP_091432179.1

43. Putrescine transport via ABC system, EC 3.6.3.31
   ATP [cytosol] + H2O [cytosol] + Putrescine [extracellular space] -> ADP [cytosol] + H+ [cytosol] + Phosphate [cytosol] + Putrescine [cytosol]
   Genes: (WP_091427262.1 and WP_091431113.1 and WP_091432542.1 and WP_091433086.1) or (WP_091430920.1 and WP_091430922.1 and WP_091430924.1 and WP_091430925.1)

44. D-ribose transport via ABC system, EC 3.6.3.17
   ATP [cytosol] + H2O [cytosol] + D-Ribose [extracellular space] -> ADP [cytosol] + H+ [cytosol] + Phosphate [cytosol] + D-Ribose [cytosol]
   Genes: WP_091429653.1 and WP_091430825.1 and WP_091432816.1

45. Sulfate transport in via proton symport
   H+ [extracellular space] + Sulfate [extracellular space] -> H+ [cytosol] + Sulfate [cytosol]
   Genes: WP_091429365.1 or WP_091430889.1 or WP_091432210.1

46. Spermidine transport via ABC system, EC 3.6.3.31
   ATP [cytosol] + H2O [cytosol] + Spermidine [extracellular space] -> ADP [cytosol] + H+ [cytosol] + Phosphate [cytosol] + Spermidine [cytosol]
   Genes: WP_091427262.1 and WP_091431113.1 and WP_091432542.1 and WP_091433086.1

47. Sulfur diffusion
   Sulfur [extracellular space] <-> Sulfur [cytosol]
   Genes: none (spontaneous)

48. Sucrose ABC transporter (periplasm)
   ATP [cytosol] + H2O [cytosol] + Sucrose [periplasm] -> ADP [cytosol] + H+ [cytosol] + Phosphate [cytosol] + Sucrose [cytosol]
   Genes: WP_091429704.1 and WP_091429706.1 and WP_091429708.1 and WP_091432816.1

49. Sulfate transport via ABC system, EC 3.6.3.25
   ATP [cytosol] + H2O [cytosol] + Sulfate [extracellular space] -> ADP [cytosol] + H+ [cytosol] + Phosphate [cytosol] + Sulfate [cytosol]
   Genes: WP_091432210.1

50. Thiamine transport via ABC system
   ATP [cytosol] + H2O [cytosol] + Thiamin [extracellular space] -> ADP [cytosol] + H+ [cytosol] + Phosphate [cytosol] + Thiamin [cytosol]
   Genes: WP_091427914.1 and WP_091427916.1 and WP_091431932.1

51. Trehalose  transport via ABC system
   ATP [cytosol] + H2O [cytosol] + Trehalose [extracellular space] -> ADP [cytosol] + H+ [cytosol] + Phosphate [cytosol] + Trehalose [cytosol]
   Genes: WP_091429653.1 and WP_091430825.1 and WP_091432816.1

52. Trehalose transport via PEP:Pyr PTS, EC 2.7.1.69
   Phosphoenolpyruvate [cytosol] + Trehalose [extracellular space] -> Pyruvate [cytosol] + Alpha,alpha'-Trehalose 6-phosphate [cytosol]

53. Thiosulfate transport via ABC system, EC 3.6.3.25
   ATP [cytosol] + H2O [cytosol] + Thiosulfate [extracellular space] -> ADP [cytosol] + H+ [cytosol] + Phosphate [cytosol] + Thiosulfate [cytosol]
   Genes: WP_091432210.1

54. Tetradecanoate transport via proton symport
   H+ [periplasm] + Tetradecanoate (n-C14:0) [periplasm] -> H+ [cytosol] + Tetradecanoate (n-C14:0) [cytosol]
   Genes: WP_091430792.1

55. Uracil transport in via proton symport
   H+ [extracellular space] + Uracil [extracellular space] -> H+ [cytosol] + Uracil [cytosol]
   Genes: WP_091430616.1

56. Xanthine transport in via proton symport
   H+ [extracellular space] + Xanthine [extracellular space] -> H+ [cytosol] + Xanthine [cytosol]
   Genes: WP_091432908.1 or WP_091432923.1

57. D-xylose transport via ABC system
   ATP [cytosol] + H2O [cytosol] + D-Xylose [extracellular space] -> ADP [cytosol] + H+ [cytosol] + Phosphate [cytosol] + D-Xylose [cytosol]
   Genes: WP_091429653.1 and WP_091430825.1 and WP_091432816.1

58. Zinc transport out via antiport
   Zinc [cytosol] + H+ [extracellular space] + Potassium [extracellular space] -> H+ [cytosol] + Potassium [cytosol] + Zinc [extracellular space]
   Genes: WP_091432748.1

Genes: WP_091429679.1, WP_091432748.1, WP_091431010.1, WP_091432802.1, WP_091428689.1, WP_091430792.1, WP_091428410.1, WP_091432698.1, WP_091427551.1, WP_091428078.1, WP_091430881.1, WP_091429653.1, WP_091430825.1, WP_091432816.1, WP_091431092.1, WP_091431094.1, WP_091428196.1, WP_091428198.1, WP_091428200.1, WP_091428201.1, WP_091429620.1, WP_091429644.1, WP_091429646.1, WP_091432181.1, WP_091432182.1, WP_091428423.1, WP_091429043.1, WP_091429048.1, WP_091429264.1, WP_091429266.1, WP_091428365.1, WP_091430264.1, WP_091431988.1, WP_091431246.1, WP_091431722.1, WP_091432468.1, WP_091432248.1, WP_091430065.1, WP_091430067.1, WP_091430068.1, WP_091432179.1, WP_091427262.1, WP_091431113.1, WP_091432542.1, WP_091433086.1, WP_091430920.1, WP_091430922.1, WP_091430924.1, WP_091430925.1, WP_091429365.1, WP_091430889.1, WP_091432210.1, WP_091429704.1, WP_091429706.1, WP_091429708.1, WP_091427914.1, WP_091427916.1, WP_091431932.1, WP_091430616.1, WP_091432908.1, WP_091432923.1